Organism: Asparagus officinalis
Source: MapMan bin assignment (PLAZA 5.0)

Translocase component (1):
evm.TU.AsparagusV1_02.676.V1.1

Component MHF1 (1):
evm.TU.AsparagusV1_09.1498.V1.1

MapMan bin: Cell cycle organisation > mitosis and meiosis > meiotic recombination > meiotic crossover > FANCM-MHF DNA remodeling complex
Identifier: 13.3.5.5.4
Parent bin: Cell cycle organisation > mitosis and meiosis > meiotic recombination > meiotic crossover
Child terms with annotated genes: Cell cycle organisation > mitosis and meiosis > meiotic recombination > meiotic crossover > FANCM-MHF DNA remodeling complex > DNA translocase component FANCM (1); Cell cycle organisation > mitosis and meiosis > meiotic recombination > meiotic crossover > FANCM-MHF DNA remodeling complex > component MHF1 (1)
